IgSF CAM signaling - Glycine soja (wild soybean)
KEGG pathway gsj04517
Organism: Glycine soja (wild soybean) (Eukaryotes > Plants > Eudicots > Pea family)
Projected from a reference pathway through KEGG orthologs, so not all of it need apply to this organism.

Genes:
  114380038: shaggy-related protein kinase kappa [K03083; EC 2.7.11.26]
  114390940: shaggy-related protein kinase kappa-like isoform X1 [K03083; EC 2.7.11.26]
  114369761: mitogen-activated protein kinase kinase 6 [K04368; EC 2.7.12.2]
  114393081: mitogen-activated protein kinase kinase 6-like [K04368; EC 2.7.12.2]
  114374045: mitogen-activated protein kinase 13-like [K04371; EC 2.7.11.24]
  114378496: mitogen-activated protein kinase 13-like [K04371; EC 2.7.11.24]
  114375205: rac-like GTP-binding protein RAC13 [K04392]
  114376070: rac-like GTP-binding protein RAC1 [K04392]
  114379235: rac-like GTP-binding protein RAC2 [K04392]
  114419644: rac-like GTP-binding protein RHO1 [K04392]
  114421673: actin-related protein 2/3 complex subunit 4 [K05755]
  114391236: actin-related protein 2/3 complex subunit 2A-like isoform X1 [K05758]
  114380804: afadin- and alpha-actinin-binding protein-like [K06085]
  114394242: afadin- and alpha-actinin-binding protein-like [K06085]
  114371919: 3-phosphoinositide-dependent protein kinase 2-like [K06276; EC 2.7.11.1]
  114401475: 3-phosphoinositide-dependent protein kinase 2-like [K06276; EC 2.7.11.1]
  114372544: tubulin alpha chain-like [K07374]
  114377205: tubulin alpha-2 chain [K07374]
  114389432: tubulin alpha-3 chain-like isoform X1 [K07374]
  114390221: tubulin alpha-3 chain-like [K07374]
  114393800: tubulin alpha-3 chain-like [K07374]
  114399765: tubulin alpha-6 chain-like [K07374]
  114401372: tubulin alpha-4 chain-like [K07374]
  114409162: tubulin alpha-1 chain [K07374]
  114412515: tubulin alpha-3 chain-like [K07374]
  114412925: tubulin alpha-3 chain [K07374]
  114415200: tubulin alpha-1 chain-like [K07374]
  114416303: tubulin alpha-3 chain-like [K07374]
  114421704: tubulin alpha-3 chain-like [K07374]
  114422676: tubulin alpha-2 chain-like [K07374]
  114367635: tubulin beta chain [K07375]
  114370525: tubulin beta-1 chain [K07375]
  114384980: tubulin beta chain-like [K07375]
  114385797: tubulin beta chain-like [K07375]
  114393747: tubulin beta chain-like [K07375]
  114399079: tubulin beta-4 chain [K07375]
  114402634: tubulin beta-1 chain [K07375]
  114406261: tubulin beta-2 chain-like [K07375]
  114406610: tubulin beta-5 chain-like [K07375]
  114408572: tubulin beta chain-like [K07375]
  114412634: tubulin beta chain-like [K07375]
  114413372: tubulin beta-1 chain-like [K07375]
  114413734: tubulin beta chain-like [K07375]
  114414587: tubulin beta chain [K07375]
  114415368: tubulin beta-2 chain [K07375]
  114421008: tubulin beta-1 chain [K07375]
  114421284: tubulin beta chain-like [K07375]
  114421451: tubulin beta chain-like [K07375]
  114368904: dynein light chain 2, cytoplasmic-like [K10418]
  114374840: uncharacterized protein LOC114374840 [K10418]
  114375112: dynein light chain 1, cytoplasmic-like [K10418]
  114375361: dynein light chain, cytoplasmic-like [K10418]
  114377925: dynein light chain 2, cytoplasmic [K10418]
  114379594: dynein light chain, cytoplasmic-like [K10418]
  114380568: dynein light chain 2, cytoplasmic-like [K10418]
  114383398: dynein light chain LC6, flagellar outer arm-like [K10418]
  114387224: probable dynein light chain [K10418]
  114388612: dynein light chain 2, cytoplasmic-like isoform X1 [K10418]
  114388613: dynein light chain 2, cytoplasmic-like [K10418]
  114389572: dynein light chain LC6, flagellar outer arm-like [K10418]
  114392991: uncharacterized protein LOC114392991 [K10418]
  114413581: dynein light chain 1, cytoplasmic-like [K10418]
  114413633: dynein light chain LC6, flagellar outer arm-like [K10418]
  114417061: dynein light chain 2, cytoplasmic-like [K10418]
  114418975: dynein light chain 1, cytoplasmic-like [K10418]
  114423057: dynein light chain 1, cytoplasmic-like [K10418]
  114423855: dynein light chain LC6, flagellar outer arm-like [K10418]
  114424702: uncharacterized protein LOC114424702 [K10418]
  114425879: dynein light chain 2, cytoplasmic-like [K10418]
  114400247: actin-related protein 2 [K17260]
  114421816: actin-related protein 3-like [K18584]
